A KEGG organism pathway
Organism: Muribaculum gordoncarteri (Prokaryotes > Bacteria > Bacteroidota > Muribaculum)
Genes are placed on KEGG's reference pathway by orthology. The organism may not use every step.

Reactions
  Daidzin => Daidzein. Daidzin + H2O <=> Daidzein + beta-D-Glucose (R13051, EC 3.2.1.21). Catalysed by beta-glucosidase: bglX (E7746_00510), E7746_00695, E7746_00865, E7746_01625, E7746_11535.
  Genistin => Genistein. Genistin + H2O <=> Genistein + beta-D-Glucose (R13052, EC 3.2.1.21). Catalysed by beta-glucosidase: bglX, E7746_00695, E7746_00865, E7746_01625, E7746_11535.
  Isoquercitrin => Quercetin. Isoquercitrin + H2O <=> Quercetin + beta-D-Glucose (R13065, EC 3.2.1.21). Catalysed by beta-glucosidase: bglX, E7746_00695, E7746_00865, E7746_01625, E7746_11535.
  Naringenin 7-O-beta-D-glucoside => Naringenin. Naringenin 7-O-beta-D-glucoside + H2O <=> Naringenin + beta-D-Glucose (R13081, EC 3.2.1.21). Catalysed by beta-glucosidase: bglX, E7746_00695, E7746_00865, E7746_01625, E7746_11535.

This pathway is Degradation of flavonoids - Muribaculum gordoncarteri.
KEGG pathway mgod00946
Class: Metabolism > Biosynthesis of other secondary metabolites
